L-isoleucine biosynthesis in Eutrema salsugineum

Class: Amino-acid biosynthesis. Proteins placed by automatic annotation (unreviewed entries).

Sub-pathway: 2-oxobutanoate from L-threonine
Step 1 of 1: threonine ammonia-lyase (EC 4.3.1.19). Genes: EUTSA_v10020316mg (V4LYZ4)
  L-threonine = 2-oxobutanoate + NH4(+) [RHEA:22108]

Sub-pathway: L-isoleucine from 2-oxobutanoate
Step 1 of 4: acetolactate synthase (EC 2.2.1.6). Genes: EUTSA_v10010177mg (V4L5S0)
  2 pyruvate + H(+) = (2S)-2-acetolactate + CO2 [RHEA:25249]
Step 2 of 4: ketol-acid reductoisomerase (NADP(+)) (EC 1.1.1.86); ketol-acid reductoisomerase [NAD(P)(+)] (EC 1.1.1.383). Genes: EUTSA_v10005853mg (V4NDU8)
  (2R)-2,3-dihydroxy-3-methylbutanoate + NADP(+) = (2S)-2-acetolactate + NADPH + H(+) [RHEA:22068]
  (2R,3R)-2,3-dihydroxy-3-methylpentanoate + NADP(+) = (S)-2-ethyl-2-hydroxy-3-oxobutanoate + NADPH + H(+) [RHEA:13493]
Step 3 of 4: dihydroxy-acid dehydratase (EC 4.2.1.9). Genes: EUTSA_v10002451mg (V4LBR5)
  (2R)-2,3-dihydroxy-3-methylbutanoate = 3-methyl-2-oxobutanoate + H2O [RHEA:24809]
  (2R,3R)-2,3-dihydroxy-3-methylpentanoate = (S)-3-methyl-2-oxopentanoate + H2O [RHEA:27694]

Not placed at a step:
Other members. Genes: EUTSA_v10016107mg (V4LD57), EUTSA_v10016569mg (V4M9I0)
